UMP biosynthesis via de novo pathway in Salicibibacter cibarius

Class: Pyrimidine metabolism. Proteins placed by automatic annotation (unreviewed entries).

Sub-pathway: (S)-dihydroorotate from bicarbonate
Step 1 of 3: carbamoyl-phosphate synthase (glutamine-hydrolyzing) (EC 6.3.5.5); glutaminase (EC 3.5.1.2). Genes: carA (HUG15_16340, A0A7T6Z542)
  hydrogencarbonate + L-glutamine + 2 ATP + H2O = carbamoyl phosphate + L-glutamate + 2 ADP + phosphate + 2 H(+) [RHEA:18633]
  L-glutamine + H2O = L-glutamate + NH4(+) [RHEA:15889]
Step 1 of 3: carbamoyl-phosphate synthase (glutamine-hydrolyzing) (EC 6.3.5.5); carbamoyl-phosphate synthase (ammonia) (EC 6.3.4.16). Genes: carB (HUG15_16335, A0A7T6Z547), carB (HUG15_14825, A0A7T7CCB8)
  hydrogencarbonate + L-glutamine + 2 ATP + H2O = carbamoyl phosphate + L-glutamate + 2 ADP + phosphate + 2 H(+) [RHEA:18633]
  hydrogencarbonate + NH4(+) + 2 ATP = carbamoyl phosphate + 2 ADP + phosphate + 2 H(+) [RHEA:18029]
Step 2 of 3: aspartate carbamoyltransferase (EC 2.1.3.2). Genes: pyrB (HUG15_14830, A0A7T7CCA3)
  carbamoyl phosphate + L-aspartate = N-carbamoyl-L-aspartate + phosphate + H(+) [RHEA:20013]

Sub-pathway: orotate from (S)-dihydroorotate (NAD(+) route)
Step 1 of 1: dihydroorotate dehydrogenase (NAD(+)) (EC 1.3.1.14). Genes: pyrD (HUG15_14815, A0A7T7CC76)
  (S)-dihydroorotate + NAD(+) = orotate + NADH + H(+) [RHEA:13513]
  (S)-dihydroorotate + A = orotate + AH2 [RHEA:18073]

Sub-pathway: UMP from orotate
Step 1 of 2: orotate phosphoribosyltransferase (EC 2.4.2.10). Genes: pyrE (HUG15_14805, A0A7T6Z472)
  orotidine 5'-phosphate + diphosphate = orotate + 5-phospho-alpha-D-ribose 1-diphosphate [RHEA:10380]
Step 2 of 2: orotidine-5'-phosphate decarboxylase (EC 4.1.1.23). Genes: pyrF (HUG15_14810, A0A7T6Z4H1)
  orotidine 5'-phosphate + H(+) = UMP + CO2 [RHEA:11596]

Not placed at a step:
Other members. Genes: pyrK (HUG15_14820, A0A7T7CC97)
